# Nitrotoluene degradation - Thauera humireducens Piv1
KEGG pathway thau00633
Organism: Thauera humireducens Piv1 (Prokaryotes > Bacteria > Betaproteobacteria > Thauera)
Genes are placed on KEGG's reference pathway by orthology. The organism may not use every step.
Class: Metabolism > Xenobiotics biodegradation and metabolism

Reactions
Trinitrotoluene => 4-Hydroxylamino-2,6-dinitrotoluene. Trinitrotoluene + 2 NADPH + 2 H+ <=> 4-Hydroxylamino-2,6-dinitrotoluene + 2 NADP+ + H2O (R08014, EC 1.-.-.-). Catalysed by N-ethylmaleimide reductase: nemA (C4PIVTH_4164).
2,4-Diamino-6-nitrotoluene <=> 2,4-Diamino-6-hydroxylaminotoluene (R08034, EC 1.12.99.6). Catalysed by anaerobic carbon-monoxide dehydrogenase iron sulfur subunit: C4PIVTH_2477; uptake hydrogenase large subunit: C4PIVTH_1506.
Trinitrotoluene => 4-Hydroxylamino-2,6-dinitrotoluene. Trinitrotoluene + 2 NADH + 2 H+ <=> 4-Hydroxylamino-2,6-dinitrotoluene + 2 NAD+ + H2O (R08017, EC 1.-.-.-). Catalysed by N-ethylmaleimide reductase: nemA.
Trinitrotoluene => 2-Hydroxylamino-4,6-dinitrotoluene. Trinitrotoluene + 2 NADH + 2 H+ <=> 2-Hydroxylamino-4,6-dinitrotoluene + 2 NAD+ + H2O (R08042, EC 1.-.-.-). Catalysed by N-ethylmaleimide reductase: nemA.
